AMP biosynthesis via de novo pathway in Sphingobacterium psychroaquaticum

Class: Purine metabolism. Proteins placed by automatic annotation (unreviewed entries).

Sub-pathway: AMP from IMP
Step 1 of 2: adenylosuccinate synthase (EC 6.3.4.4). Genes: purA (SAMN05660862_0897, A0A1X7IJ69), purA (SAMN05660862_2013, A0A1X7JPG8)
  IMP + L-aspartate + GTP = N(6)-(1,2-dicarboxyethyl)-AMP + GDP + phosphate + 2 H(+) [RHEA:15753]
Step 2 of 2: adenylosuccinate lyase (EC 4.3.2.2). Genes: SAMN05660862_1213 (A0A1X7IYH2)
  (2S)-2-[5-amino-1-(5-phospho-beta-D-ribosyl)imidazole-4-carboxamido]succinate = 5-amino-1-(5-phospho-beta-D-ribosyl)imidazole-4-carboxamide + fumarate [RHEA:23920]
  N(6)-(1,2-dicarboxyethyl)-AMP = fumarate + AMP [RHEA:16853]
